Terpenoid backbone biosynthesis - Larus michahellis (yellow-legged gull)
KEGG pathway lmic00900
Organism: Larus michahellis (yellow-legged gull) (Eukaryotes > Animals > Birds > other Neoaves)
Genes are placed on KEGG's reference pathway by orthology. The organism may not use every step.
Only part of this genome's gene assignments is listed here.
Class: Metabolism > Metabolism of terpenoids and polyketides

[C5 isoprenoid biosynthesis, mevalonate pathway (module M00095, complete in this genome)]
1. Acetyl-CoA <=> Acetoacetyl-CoA. 2 Acetyl-CoA <=> CoA + Acetoacetyl-CoA (R00238, EC 2.3.1.9). Catalysed by acetyl-CoA C-acetyltransferase: ACAT1 (141736256), ACAT2 (141740877).
2. Acetoacetyl-CoA + Acetyl-CoA => (S)-3-Hydroxy-3-methylglutaryl-CoA. (S)-3-Hydroxy-3-methylglutaryl-CoA + CoA <=> Acetyl-CoA + H2O + Acetoacetyl-CoA (R01978, EC 2.3.3.10). Catalysed by hydroxymethylglutaryl-CoA synthase: 141735433, HMGCS1 (141736537), HMGCS2 (141747280).
3. (S)-3-Hydroxy-3-methylglutaryl-CoA => (R)-Mevalonate. (R)-Mevalonate + CoA + 2 NADP+ <=> (S)-3-Hydroxy-3-methylglutaryl-CoA + 2 NADPH + 2 H+ (R02082, EC 1.1.1.34). Catalysed by hydroxymethylglutaryl-CoA reductase (NADPH): 141735423, HMGCR (141736084).
4. (R)-Mevalonate => (R)-5-Phosphomevalonate. ATP + (R)-Mevalonate <=> ADP + (R)-5-Phosphomevalonate (R02245, EC 2.7.1.36). Catalysed by mevalonate kinase: MVK (141750731).
5. (R)-5-Phosphomevalonate => (R)-5-Diphosphomevalonate. ATP + (R)-5-Phosphomevalonate <=> ADP + (R)-5-Diphosphomevalonate (R03245, EC 2.7.4.2). Catalysed by phosphomevalonate kinase: PMVK (141734525).
6. (R)-5-Diphosphomevalonate => Isopentenyl diphosphate. ATP + (R)-5-Diphosphomevalonate <=> ADP + Orthophosphate + Isopentenyl diphosphate + CO2 (R01121, EC 4.1.1.33). Catalysed by diphosphomevalonate decarboxylase: MVD (141741734).
7. Isopentenyl diphosphate <=> Dimethylallyl diphosphate (R01123, EC 5.3.3.2). Catalysed by isopentenyl-diphosphate Delta-isomerase: IDI1 (141738640).

[C10-C20 isoprenoid biosynthesis, non-plant eukaryotes (module M00367, complete in this genome)]
1. Dimethylallyl diphosphate + Isopentenyl diphosphate => Geranyl diphosphate. Dimethylallyl diphosphate + Isopentenyl diphosphate <=> Diphosphate + Geranyl diphosphate (R01658, EC 2.5.1.1). Catalysed by farnesyl diphosphate synthase: FDPS (141734435); geranylgeranyl diphosphate synthase, type III: GGPS1 (141740793).
2. Geranyl diphosphate + Isopentenyl diphosphate => trans,trans-Farnesyl diphosphate. Geranyl diphosphate + Isopentenyl diphosphate <=> Diphosphate + trans,trans-Farnesyl diphosphate (R02003, EC 2.5.1.10). Catalysed by farnesyl diphosphate synthase: FDPS; geranylgeranyl diphosphate synthase, type III: GGPS1.
3. trans,trans-Farnesyl diphosphate + Isopentenyl diphosphate => Geranylgeranyl diphosphate. trans,trans-Farnesyl diphosphate + Isopentenyl diphosphate <=> Diphosphate + Geranylgeranyl diphosphate (R02061, EC 2.5.1.29). Catalysed by geranylgeranyl diphosphate synthase, type III: GGPS1.

[Further reactions]
  trans,trans-Farnesyl diphosphate => ditrans,polycis-Polyprenyl diphosphate. trans,trans-Farnesyl diphosphate + n Isopentenyl diphosphate <=> ditrans,polycis-Polyprenyl diphosphate + n Diphosphate (R05556, EC 2.5.1.87). Catalysed by ditrans,polycis-polyprenyl diphosphate synthase: DHDDS (141733070); dehydrodolichyl diphosphate syntase complex subunit NUS1: NUS1 (141741047).
  trans,trans-Farnesyl diphosphate => all-trans-Decaprenyl diphosphate. trans,trans-Farnesyl diphosphate + 7 Isopentenyl diphosphate <=> all-trans-Decaprenyl diphosphate + 7 Diphosphate (R09249, EC 2.5.1.91). Catalysed by decaprenyl-diphosphate synthase subunit 2: PDSS2 (141741103).
  trans,trans-Farnesyl diphosphate => S-Farnesyl protein. trans,trans-Farnesyl diphosphate + Protein-cysteine <=> S-Farnesyl protein + Diphosphate (R09844, EC 2.5.1.58). Catalysed by protein farnesyltransferase subunit beta: FNTB (141742943); protein farnesyltransferase/geranylgeranyltransferase type-1 subunit alpha: FNTA (141735786).
  S-Farnesyl protein => Protein C-terminal S-farnesyl-L-cysteine. S-Farnesyl protein + H2O <=> Protein C-terminal S-farnesyl-L-cysteine + Peptide (R09845, EC 3.4.24.84). Catalysed by STE24 endopeptidase: ZMPSTE24 (141733141).
  Protein C-terminal S-farnesyl-L-cysteine => Protein C-terminal S-farnesyl-L-cysteine methyl ester. S-Adenosyl-L-methionine + Protein C-terminal S-farnesyl-L-cysteine <=> S-Adenosyl-L-homocysteine + Protein C-terminal S-farnesyl-L-cysteine methyl ester (R04496, EC 2.1.1.100). Catalysed by protein-S-isoprenylcysteine O-methyltransferase: ICMT (141732165).
  Farnesylcysteine => 2-trans,6-trans-Farnesal. Farnesylcysteine + Oxygen + H2O <=> 2-trans,6-trans-Farnesal + L-Cysteine + Hydrogen peroxide (R09562, EC 1.8.3.5, 1.8.3.6). Catalysed by prenylcysteine oxidase / farnesylcysteine lyase: PCYOX1 (141733300).

[Modules complete in this genome]
  C10-C20 isoprenoid biosynthesis, non-plant eukaryotes (M00367)
  C5 isoprenoid biosynthesis, mevalonate pathway (M00095)
